# Photosynthesis > photophosphorylation > photosystem II > LHC-II complex > component LHCb6

Organism: Brachypodium distachyon
Source: MapMan bin assignment (PLAZA 5.0)

Genes assigned to this bin (1):
- LOC100842091 (chlorophyll a-b binding protein CP24, chloroplastic)

Identifier: 1.1.1.1.4
Parent bin: Photosynthesis > photophosphorylation > photosystem II > LHC-II complex
